Proline biosynthesis in Halorhodospira halophila SL1

Genome GCF_000015585.1 (Gammaproteobacteria); 3 of 4 orthologous groups present.

- ProB, Glutamate 5-kinase (COG0263; EC 2.7.2.11): HHAL_RS09315 (WP_011814631.1, 376 aa)
  L-glutamate + ATP = L-glutamyl 5-phosphate + ADP
- ProA, Gamma-glutamyl phosphate reductase (COG0014; EC 1.2.1.41): HHAL_RS10820 (WP_011814928.1, 424 aa)
  L-glutamate 5-semialdehyde + phosphate + NADP(+) = L-glutamyl 5-phosphate + NADPH + H(+)
- ProC, Pyrroline-5-carboxylate reductase (COG0345; EC 1.5.1.2): HHAL_RS04825 (WP_011813745.1, 276 aa)
  (1) L-proline + NAD(+) = (S)-1-pyrroline-5-carboxylate + NADH + 2 H(+). (2) L-proline + NADP(+) = (S)-1-pyrroline-5-carboxylate + NADPH + 2 H(+)
Not found in this genome: OCDMu (COG2423)
